Peptidoglycan biosynthesis - Candidatus Palibaumannia cicadellinicola B-GSS
KEGG pathway bcig00550
Organism: Candidatus Palibaumannia cicadellinicola B-GSS (Prokaryotes > Bacteria > other Gammaproteobacteria > Palibaumannia)
Derived from the reference map by orthology, which does not show that the pathway is active here.
Class: Metabolism > Glycan biosynthesis and metabolism

Peptidoglycan is a macromolecule made of long aminosugar strands cross-linked by short peptides. It forms the cell wall in bacteria surrounding the cytoplasmic membrane. The glycan strands are typically comprised of repeating N-acetylglucosamine (GlcNAc) and N-acetylmuramic acid (MurNAc) disaccharides. Each MurNAc is linked to a peptide of three to five amino acid residues. Disaccharide subunits are first assembled on the cytoplasmic side of the bacterial membrane on a polyisoprenoid anchor (lipid I and II). Polymerization of disaccharide subunits by transglycosylases and cross-linking of glycan strands by transpeptidases occur on the other side of the membrane. Bacterial cell wall biosynthesis inhibitors form a major class of antibiotics.

Reactions:
  UDP-N-acetyl-alpha-D-glucosamine => UDP-N-acetyl-3-(1-carboxyvinyl)-D-glucosamine. Phosphoenolpyruvate + UDP-N-acetyl-alpha-D-glucosamine <=> UDP-N-acetyl-3-(1-carboxyvinyl)-D-glucosamine + Orthophosphate (R00660, EC 2.5.1.7). Catalysed by UDP-N-acetylglucosamine 1-carboxyvinyltransferase: murA (AB162_027).
  UDP-N-acetyl-3-(1-carboxyvinyl)-D-glucosamine => UDP-N-acetylmuramate. UDP-N-acetylmuramate + NAD+ <=> UDP-N-acetyl-3-(1-carboxyvinyl)-D-glucosamine + NADH + H+ (R03191, EC 1.3.1.98). Catalysed by UDP-N-acetylmuramate dehydrogenase: murB (AB162_450).
  UDP-N-acetylmuramate => UDP-N-acetylmuramoyl-L-alanine. ATP + UDP-N-acetylmuramate + L-Alanine <=> ADP + Orthophosphate + UDP-N-acetylmuramoyl-L-alanine (R03193, EC 6.3.2.8). Catalysed by UDP-N-acetylmuramate--alanine ligase: murC (AB162_465).
  UDP-N-acetylmuramoyl-L-alanine => UDP-N-acetylmuramoyl-L-alanyl-D-glutamate. ATP + UDP-N-acetylmuramoyl-L-alanine + D-Glutamate <=> ADP + Orthophosphate + UDP-N-acetylmuramoyl-L-alanyl-D-glutamate (R02783, EC 6.3.2.9). Catalysed by UDP-N-acetylmuramoylalanine--D-glutamate ligase: murD (AB162_468).
  UDP-N-acetylmuramoyl-L-alanyl-gamma-D-glutamyl-L-lysine + D-Alanyl-D-alanine => UDPMurNAc(oyl-L-Ala-D-gamma-Glu-L-Lys-D-Ala-D-Ala). ATP + UDP-N-acetylmuramoyl-L-alanyl-gamma-D-glutamyl-L-lysine + D-Alanyl-D-alanine <=> ADP + Orthophosphate + UDPMurNAc(oyl-L-Ala-D-gamma-Glu-L-Lys-D-Ala-D-Ala) (R04573, EC 6.3.2.10). Catalysed by UDP-N-acetylmuramoyl-tripeptide--D-alanyl-D-alanine ligase: murF (AB162_470).
  UDPMurNAc(oyl-L-Ala-D-gamma-Glu-L-Lys-D-Ala-D-Ala) + di-trans,poly-cis-Undecaprenyl phosphate => MurAc(oyl-L-Ala-D-gamma-Glu-L-Lys-D-Ala-D-Ala)-diphospho-undecaprenol. UDPMurNAc(oyl-L-Ala-D-gamma-Glu-L-Lys-D-Ala-D-Ala) + di-trans,poly-cis-Undecaprenyl phosphate <=> UMP + MurAc(oyl-L-Ala-D-gamma-Glu-L-Lys-D-Ala-D-Ala)-diphospho-undecaprenol (R05629, EC 2.7.8.13). Catalysed by phospho-N-acetylmuramoyl-pentapeptide-transferase: mraY (AB162_469).
  MurAc(oyl-L-Ala-D-gamma-Glu-L-Lys-D-Ala-D-Ala)-diphospho-undecaprenol => Undecaprenyl-diphospho-N-acetylmuramoyl-(N-acetylglucosamine)-L-alanyl-gamma-D-glutamyl-L-lysyl-D-alanyl-D-alanine. MurAc(oyl-L-Ala-D-gamma-Glu-L-Lys-D-Ala-D-Ala)-diphospho-undecaprenol + UDP-N-acetyl-alpha-D-glucosamine <=> Undecaprenyl-diphospho-N-acetylmuramoyl-(N-acetylglucosamine)-L-alanyl-gamma-D-glutamyl-L-lysyl-D-alanyl-D-alanine + UDP (R05662, EC 2.4.1.227). Catalysed by UDP-N-acetylglucosamine--N-acetylmuramyl-(pentapeptide) pyrophosphoryl-undecaprenol N-acetylglucosamine transferase: murG (AB162_466).
  UDP-N-acetylmuramoyl-L-alanyl-D-glutamate => UDP-N-acetylmuramoyl-L-alanyl-gamma-D-glutamyl-meso-2,6-diaminopimelate. ATP + UDP-N-acetylmuramoyl-L-alanyl-D-glutamate + meso-2,6-Diaminoheptanedioate <=> ADP + Orthophosphate + UDP-N-acetylmuramoyl-L-alanyl-gamma-D-glutamyl-meso-2,6-diaminopimelate (R02788, EC 6.3.2.13). Catalysed by UDP-N-acetylmuramoyl-L-alanyl-D-glutamate--2,6-diaminopimelate ligase: murE (AB162_471).
  UDP-N-acetylmuramoyl-L-alanyl-gamma-D-glutamyl-meso-2,6-diaminopimelate + D-Alanyl-D-alanine => UDP-N-acetylmuramoyl-L-alanyl-D-glutamyl-6-carboxy-L-lysyl-D-alanyl-D-alanine. ATP + UDP-N-acetylmuramoyl-L-alanyl-gamma-D-glutamyl-meso-2,6-diaminopimelate + D-Alanyl-D-alanine <=> ADP + Orthophosphate + UDP-N-acetylmuramoyl-L-alanyl-D-glutamyl-6-carboxy-L-lysyl-D-alanyl-D-alanine (R04617, EC 6.3.2.10). Catalysed by UDP-N-acetylmuramoyl-tripeptide--D-alanyl-D-alanine ligase: murF.
  UDP-N-acetylmuramoyl-L-alanyl-D-glutamyl-6-carboxy-L-lysyl-D-alanyl-D-alanine + di-trans,poly-cis-Undecaprenyl phosphate => Undecaprenyl-diphospho-N-acetylmuramoyl-L-alanyl-D-glutamyl-meso-2,6-diaminopimeloyl-D-alanyl-D-alanine. UDP-N-acetylmuramoyl-L-alanyl-D-glutamyl-6-carboxy-L-lysyl-D-alanyl-D-alanine + di-trans,poly-cis-Undecaprenyl phosphate <=> UMP + Undecaprenyl-diphospho-N-acetylmuramoyl-L-alanyl-D-glutamyl-meso-2,6-diaminopimeloyl-D-alanyl-D-alanine (R05630, EC 2.7.8.13). Catalysed by phospho-N-acetylmuramoyl-pentapeptide-transferase: mraY.
  Undecaprenyl-diphospho-N-acetylmuramoyl-L-alanyl-D-glutamyl-meso-2,6-diaminopimeloyl-D-alanyl-D-alanine => Undecaprenyl-diphospho-N-acetylmuramoyl-(N-acetylglucosamine)-L-alanyl-D-glutamyl-meso-2,6-diaminopimeloyl-D-alanyl-D-alanine. Undecaprenyl-diphospho-N-acetylmuramoyl-L-alanyl-D-glutamyl-meso-2,6-diaminopimeloyl-D-alanyl-D-alanine + UDP-N-acetyl-alpha-D-glucosamine <=> Undecaprenyl-diphospho-N-acetylmuramoyl-(N-acetylglucosamine)-L-alanyl-D-glutamyl-meso-2,6-diaminopimeloyl-D-alanyl-D-alanine + UDP (R05032, EC 2.4.1.227). Catalysed by UDP-N-acetylglucosamine--N-acetylmuramyl-(pentapeptide) pyrophosphoryl-undecaprenol N-acetylglucosamine transferase: murG.
  UDP-N-acetyl-3-(1-carboxyvinyl)-D-glucosamine => UDP-N-acetylmuramate. UDP-N-acetylmuramate + NADP+ <=> UDP-N-acetyl-3-(1-carboxyvinyl)-D-glucosamine + NADPH + H+ (R03192, EC 1.3.1.98). Catalysed by UDP-N-acetylmuramate dehydrogenase: murB.
  D-Alanine <=> D-Alanyl-D-alanine. ATP + 2 D-Alanine <=> ADP + Orthophosphate + D-Alanyl-D-alanine (R01150, EC 6.3.2.4). Catalysed by D-alanine-D-alanine ligase: ddlA (AB162_338).
  trans,trans-Farnesyl diphosphate => di-trans,poly-cis-Undecaprenyl diphosphate. trans,trans-Farnesyl diphosphate + 8 Isopentenyl diphosphate <=> di-trans,poly-cis-Undecaprenyl diphosphate + 8 Diphosphate (R06447, EC 2.5.1.31). Catalysed by undecaprenyl diphosphate synthase: ispU (AB162_481).
  di-trans,poly-cis-Undecaprenyl diphosphate => di-trans,poly-cis-Undecaprenyl phosphate. di-trans,poly-cis-Undecaprenyl diphosphate + H2O <=> di-trans,poly-cis-Undecaprenyl phosphate + Orthophosphate (R05627, EC 3.6.1.27). Catalysed by undecaprenyl-diphosphatase: bacA (AB162_564).

Other genes on the map:
  mrcB (AB162_190): Multimodular transpeptidase-transglycosylase [K05365; EC 2.4.99.28, 3.4.16.4]
  ftsW (AB162_467): Cell division protein [K03588; EC 2.4.99.28]
  ftsI (AB162_472): Cell division protein [K03587; EC 3.4.16.4]

Compounds on the reference map, across all species:
UDP-N-acetyl-alpha-D-glucosamine; D-Alanine; trans,trans-Farnesyl diphosphate; UDP-N-acetylmuramoyl-L-alanyl-D-glutamate; D-Alanyl-D-alanine; UDP-N-acetylmuramate; UDP-N-acetylmuramoyl-L-alanine; di-trans,poly-cis-Undecaprenyl diphosphate; UDP-N-acetyl-3-(1-carboxyvinyl)-D-glucosamine; UDPMurNAc(oyl-L-Ala-D-gamma-Glu-L-Lys-D-Ala-D-Ala); MurAc(oyl-L-Ala-D-gamma-Glu-L-Lys-D-Ala-D-Ala)-diphospho-undecaprenol; UDP-N-acetylmuramoyl-L-alanyl-gamma-D-glutamyl-meso-2,6-diaminopimelate; UDP-N-acetylmuramoyl-L-alanyl-D-glutamyl-6-carboxy-L-lysyl-D-alanyl-D-alanine; UDP-N-acetylmuramoyl-L-alanyl-gamma-D-glutamyl-L-lysine; Undecaprenyl-diphospho-N-acetylmuramoyl-(N-acetylglucosamine)-L-alanyl-gamma-D-glutamyl-L-lysyl-D-alanyl-D-alanine; Undecaprenyl-diphospho-N-acetylmuramoyl-(N-acetylglucosamine)-L-alanyl-D-isoglutaminyl-L-lysyl-D-alanyl-D-alanine; Undecaprenyl-diphospho-N-acetylmuramoyl-(N-acetylglucosamine)-L-alanyl-D-isoglutaminyl-L-lysyl-(glycyl)5-D-alanyl-D-alanine; Crosslinked peptidoglycan; Undecaprenyl-diphospho-N-acetylmuramoyl-L-alanyl-D-glutamyl-meso-2,6-diaminopimeloyl-D-alanyl-D-alanine; Undecaprenyl-diphospho-N-acetylmuramoyl-(N-acetylglucosamine)-L-alanyl-D-glutamyl-meso-2,6-diaminopimeloyl-D-alanyl-D-alanine; Undecaprenyl-diphospho-N-acetylmuramoyl-(N-acetylglucosamine)-L-alanyl-D-isoglutaminyl-L-lysyl-(glycyl)-D-alanyl-D-alanine; Undecaprenyl-diphospho-N-acetylmuramoyl-(N-acetylglucosamine)-L-alanyl-D-isoglutaminyl-L-lysyl-(glycyl)3-D-alanyl-D-alanine; Undecaprenyl-diphospho-N-acetylmuramoyl-(N-acetylglucosamine)-L-alanyl-gamma-D-glutamyl-L-lysyl-(L-alanyl-L-alanyl)-D-alanyl-D-alanine; Undecaprenyl-diphospho-N-acetylmuramoyl-(N-acetylglucosamine)-L-alanyl-gamma-D-glutamyl-L-lysyl-(L-alanyl)-D-alanyl-D-alanine; di-trans,poly-cis-Undecaprenyl phosphate; di-trans,poly-cis-Undecaprenol; UDP-N-acetyl-alpha-D-muramoyl-L-alanyl-L-glutamate

Related pathways:
  D-Amino acid metabolism; Amino sugar and nucleotide sugar metabolism; Terpenoid backbone biosynthesis
